KBase model GCF_000013565.1: Streptomycin biosynthesis
Organism: Jannaschia sp. CCS1
7 reactions and 11 genes.
The model file names no subsystems; reactions are grouped by the subsystem or pathway that their identifiers have in BiGG, VMH, KEGG or MetaCyc, so a group may be only a fragment of its pathway.

1. dTTP:alpha-D-glucose-1-phosphate thymidylyltransferase, EC 2.7.7.24
   Glucose-1-phosphate + TTP <=> PPi + dTDPglucose  (cytosol)
   Genes: JANN_RS19455 and JANN_RS21565
   KEGG R02328

2. dTDPglucose 4,6-hydro-lyase, EC 4.2.1.46
   dTDPglucose => H2O + dTDP-4-oxo-6-deoxy-D-glucose  (cytosol)
   Genes: JANN_RS19465
   KEGG R06513

3. dTDP-4-dehydro-6-deoxy-D-glucose 3,5-epimerase, EC 5.1.3.13
   dTDP-4-oxo-6-deoxy-D-glucose <=> dTDP-4-oxo-L-rhamnose  (cytosol)
   Genes: JANN_RS19470
   KEGG R06514

4. dTDP-6-deoxy-L-mannose:NADP+ 4-oxidoreductase, EC 1.1.1.133
   NADP + dTDP-rhamnose <=> NADPH + H+ + dTDP-4-oxo-L-rhamnose  (cytosol)
   Genes: JANN_RS19460
   KEGG R02777

5. 1D-myo-Inositol 3-phosphate phosphohydrolase, EC 3.1.3.25
   H2O + Inositol 3-phosphate => Phosphate + L-Inositol  (cytosol)
   Genes: JANN_RS05220 and JANN_RS06930
   KEGG R01187

6. myo-Inositol:NAD+ 2-oxidoreductase, EC 1.1.1.18
   NAD + L-Inositol <=> NADH + H+ + 2-Inosose  (cytosol)
   Genes: JANN_RS07215 and JANN_RS07205 and JANN_RS20885
   KEGG R01183

7. ATP:D-glucose 6-phosphotransferase, EC 2.7.1.1, 2.7.1.2
   ATP + D-Glucose <=> ADP + H+ + D-glucose-6-phosphate  (cytosol)
   Genes: JANN_RS09855
   KEGG R00299